# Solute transport > carrier-mediated transport > APC superfamily > AAAP family > solute transporter (AAAP)

Organism: Brassica oleracea
Source: MapMan bin assignment (PLAZA 5.0)

Genes assigned to this bin (26):
- BolC4t26120H
- BolC4t28326H
- BolC4t28385H
- BolC8t50608H
- BolC9t53372H
- BolC8t47494H
- BolC7t44379H
- BolC2t11662H
- BolC3t16635H
- BolC9t59003H
- BolC2t06695H
- BolC4t28208H
- BolC2t11569H
- BolC6t40414H
- BolC4t22453H
- BolC2t06770H
- BolC6t38088H
- BolC7t44310H
- BolC2t09735H
- BolC9t60167H
- BolC4t21894H
- BolC3t15127H
- BolC3t12647H
- BolC6t37053H
- BolC8t50771H
- BolC8t50774H

Identifier: 24.2.3.4.7
Parent bin: Solute transport > carrier-mediated transport > APC superfamily > AAAP family
